Menaquinone biosynthesis in Acetoanaerobium sticklandii DSM 519

Class: Quinol/quinone metabolism. Proteins placed by automatic annotation (unreviewed entries).

Other members. Genes: CLOST_1417 (E3PRN3)
